Pathway: C5-Branched dibasic acid metabolism - Buttiauxella agrestis
KEGG pathway bage00660
Organism: Buttiauxella agrestis (Prokaryotes > Bacteria > Enterobacteria > Buttiauxella)
The steps and any description are KEGG's general ones. This genome's genes are matched to them by orthology.
Only part of this genome's gene assignments is listed here.
Class: Metabolism > Carbohydrate metabolism

[Isoleucine biosynthesis, pyruvate => 2-oxobutanoate (module M00535, partly present)]
(1) Pyruvate => (R)-2-Methylmalate. Reaction R07399.
(2) (R)-2-Methylmalate <=> 2-Methylmaleate. (R)-2-Methylmalate <=> 2-Methylmaleate + H2O (R03896, EC 4.2.1.35). Catalysed by 3-isopropylmalate/(R)-2-methylmalate dehydratase large subunit: BADSM9389_34750; 3-isopropylmalate/(R)-2-methylmalate dehydratase small subunit: BADSM9389_34760.
(3) 2-Methylmaleate <=> D-erythro-3-Methylmalate. 2-Methylmaleate + H2O <=> D-erythro-3-Methylmalate (R03898, EC 4.2.1.35). Catalysed by 3-isopropylmalate/(R)-2-methylmalate dehydratase large subunit: BADSM9389_34750; 3-isopropylmalate/(R)-2-methylmalate dehydratase small subunit: BADSM9389_34760.
(4) D-erythro-3-Methylmalate <=> 2-Oxobutanoate. 2-Oxobutanoate + CO2 + NADH + H+ <=> D-erythro-3-Methylmalate + NAD+ (R00994, EC 1.1.1.85). Catalysed by 3-isopropylmalate dehydrogenase: BADSM9389_34740.

[Further reactions]
* Pyruvate => (S)-2-Acetolactate. (S)-2-Acetolactate + CO2 <=> 2 Pyruvate (R00226, EC 2.2.1.6). Catalysed by acetolactate synthase I/II/III large subunit: BADSM9389_30830, BADSM9389_34710, BADSM9389_40250; acetolactate synthase I/III small subunit: BADSM9389_30820, ilvN (BADSM9389_34700); acetolactate synthase II small subunit: BADSM9389_40240.
* Itaconate <=> Itaconyl-CoA. ATP + Itaconate + CoA <=> ADP + Orthophosphate + Itaconyl-CoA (R02404, EC 6.2.1.5). Catalysed by succinyl-CoA synthetase alpha subunit: BADSM9389_12840; succinyl-CoA synthetase beta subunit: BADSM9389_12830.
